A KEGG organism pathway
Organism: Cobetia amphilecti (Prokaryotes > Bacteria > other Gammaproteobacteria > Cobetia)
Derived from the reference map by orthology, which does not show that the pathway is active here.

Reactions
di-trans,poly-cis-Undecaprenyl diphosphate => di-trans,poly-cis-Undecaprenyl phosphate. di-trans,poly-cis-Undecaprenyl diphosphate + H2O <=> di-trans,poly-cis-Undecaprenyl phosphate + Orthophosphate (R05627, EC 3.6.1.27). Catalysed by undecaprenyl-diphosphatase: LCW13_14700; undecaprenyl-diphosphatase: LCW13_06320.

The pathway described above: Teichoic acid biosynthesis - Cobetia amphilecti
KEGG pathway camh00552
Class: Metabolism > Glycan biosynthesis and metabolism

Teichoic acids (TAs) are a class of cell surface glycopolymers found in the cell wall of Gram-positive bacteria. They are anionic polymers consisting of glycerol phosphate (GroP) or ribitol phosphate (RboP) repeat units linked by phosphodiester bonds. There are two types of teichoic acids: wall teichoic acid (WTA), which is attached to peptidoglycan by a disaccharide linkage unit, and lipoteichoic acid (LTA), which is attached to the plasma membrane by the Glc-DAG anchor. The repat units of both WTA and LTA may further be modified by glycosyl residues and/or D-alanine esters, generating structural variations.
